Lipoic acid metabolism - Aliinostoc maniaoense TIOX60
KEGG pathway amat00785
Organism: Aliinostoc maniaoense TIOX60
The steps and any description are KEGG's general ones. This genome's genes are matched to them by orthology.
Only part of this genome's gene assignments is listed here.
Class: Metabolism > Metabolism of cofactors and vitamins

Glycine cleavage system (module M00621, partly present)
Step 1: Glycine + Lipoylprotein => [Protein]-S8-aminomethyldihydrolipoyllysine + CO2. Reaction R03425.
Step 2: [Protein]-S8-aminomethyldihydrolipoyllysine + Tetrahydrofolate <=> Dihydrolipoylprotein + 5,10-Methylenetetrahydrofolate + Ammonia (R04125, EC 2.1.2.10). Catalysed by glycine cleavage system T protein (aminomethyltransferase): gcvT (ACPZ3T_26890).
Step 3: Dihydrolipoylprotein <=> Lipoylprotein. Dihydrolipoylprotein + NAD+ <=> Lipoylprotein + NADH + H+ (R03815, EC 1.8.1.4). Catalysed by dihydrolipoyl dehydrogenase: lpdA (ACPZ3T_10990).
Step 4: From the substrate of step 2: Glycine + Tetrahydrofolate => Ammonia + 5,10-Methylenetetrahydrofolate. Glycine + Tetrahydrofolate + NAD+ <=> 5,10-Methylenetetrahydrofolate + Ammonia + CO2 + NADH + H+ (R01221, EC 1.4.1.27). Catalysed by dihydrolipoyl dehydrogenase: lpdA; glycine cleavage system T protein (aminomethyltransferase): gcvT.

Further reactions
Enzyme N6-(dihydrolipoyl)lysine <=> Enzyme N6-(lipoyl)lysine. Enzyme N6-(dihydrolipoyl)lysine + NAD+ <=> Enzyme N6-(lipoyl)lysine + NADH + H+ (R07618, EC 1.8.1.4). Catalysed by dihydrolipoyl dehydrogenase: lpdA.
